Organism: Caulobacter radicis. Proteins placed by automatic annotation (unreviewed entries).

Sub-pathway: phenylpyruvate from prephenate
Step 1 of 1: prephenate dehydratase (EC 4.2.1.51). Genes: DDF65_18255 (A0A2T9J4S1)
  prephenate + H(+) = 3-phenylpyruvate + CO2 + H2O [RHEA:21648]

Pathway: L-phenylalanine biosynthesis (amino-acid biosynthesis) in Caulobacter radicis.
